Organism: Gluconacetobacter tumulicola. Proteins placed by automatic annotation (unreviewed entries).

Member: cellulose synthase (UDP-forming) (EC 2.4.1.12). Genes: bcsA (HLH29_08695, A0A7W4P8D3)
  [(1->4)-beta-D-glucosyl](n) + UDP-alpha-D-glucose = [(1->4)-beta-D-glucosyl](n+1) + UDP + H(+) [RHEA:19929]
Other members. Genes: HLH29_08690 (A0A7W4P6L9)

Pathway: bacterial cellulose biosynthesis (glycan metabolism) in Gluconacetobacter tumulicola.
